A KEGG organism pathway
Organism: Simplicispira suum (Prokaryotes > Bacteria > Betaproteobacteria > Simplicispira)
Projected from a reference pathway through KEGG orthologs, so not all of it need apply to this organism.

## Reactions
  L-Methionine => S-Adenosyl-L-methionine. Orthophosphate + Diphosphate + S-Adenosyl-L-methionine <=> ATP + L-Methionine + H2O (R00177, EC 2.5.1.6). Catalysed by S-adenosylmethionine synthetase: C6571_04160.
  3-Dehydroshikimate => 3,5-Dehydroshikimate. 3-Dehydroshikimate + NADP+ <=> 3,5-Dehydroshikimate + NADPH + H+ (R12885, EC 1.1.1.25). Catalysed by shikimate dehydrogenase: C6571_10940.

This pathway is Biosynthesis of various plant secondary metabolites - Simplicispira suum.
KEGG pathway simp00999
Class: Metabolism > Biosynthesis of other secondary metabolites
